A KEGG organism pathway
Organism: Bifidobacterium catenulatum subsp. kashiwanohense JCM 15439 = DSM 21854 (Prokaryotes > Bacteria > Actinomycetota > Bifidobacterium)
The steps and any description are KEGG's general ones. This genome's genes are matched to them by orthology.

[Reactions]
  1-Acyl-sn-glycerol 3-phosphate => Phosphatidate. Phosphatidate + CoA <=> 1-Acyl-sn-glycerol 3-phosphate + Acyl-CoA (R02241, EC 2.3.1.51). Catalysed by 1-acyl-sn-glycerol-3-phosphate acyltransferase: BBKW_1328.
  sn-Glycerol 3-phosphate => Glycerol. sn-Glycerol 3-phosphate + H2O <=> Glycerol + Orthophosphate (R00841, EC 3.1.3.21). Catalysed by glycerol-1-phosphatase: BBKW_1153.
  1,2-Diacyl-sn-glycerol => Phosphatidate. ATP + 1,2-Diacyl-sn-glycerol <=> ADP + Phosphatidate (R02240, EC 2.7.1.107). Catalysed by diacylglycerol kinase (ATP): BBKW_0148, BBKW_0396.
  1,2-Diacyl-sn-glycerol => 3-D-Glucosyl-1,2-diacylglycerol. UDP-glucose + 1,2-Diacyl-sn-glycerol <=> UDP + 3-D-Glucosyl-1,2-diacylglycerol (R02689, EC 2.4.1.336). Catalysed by 1,2-diacylglycerol 3-beta-glucosyltransferase: BBKW_0438.
  Digalactosyl-diacylglycerol => 1,2-Diacyl-3-beta-D-galactosyl-sn-glycerol. Digalactosyl-diacylglycerol + H2O <=> 1,2-Diacyl-3-beta-D-galactosyl-sn-glycerol + D-Galactose (R04470, EC 3.2.1.22). Catalysed by alpha-galactosidase: BBKW_1788, BBKW_1864, BBKW_1856.
  D-Glycerate => 2-Phospho-D-glycerate. D-Glycerate + ATP <=> 2-Phospho-D-glycerate + ADP (R08572, EC 2.7.1.165). Catalysed by glycerate 2-kinase: BBKW_1495.

The pathway described above: Glycerolipid metabolism - Bifidobacterium catenulatum subsp. kashiwanohense JCM 15439 = DSM 21854
KEGG pathway bks00561
Class: Metabolism > Lipid metabolism
